Regulon: Thhalv10017054m.g targets
Species: Eutrema salsugineum
Database: PlantRegMap
Method: promoter scan with the factor's binding motif, no further support

Genes with the motif in their promoter (422):
Thhalv10009132m.g Thhalv10023055m.g Thhalv10006614m.g Thhalv10014941m.g Thhalv10003279m.g Thhalv10020457m.g Thhalv10021425m.g Thhalv10004797m.g Thhalv10008753m.g Thhalv10008101m.g Thhalv10011350m.g Thhalv10004607m.g Thhalv10018379m.g Thhalv10017995m.g Thhalv10001676m.g Thhalv10003989m.g Thhalv10009835m.g Thhalv10001232m.g Thhalv10014988m.g Thhalv10009772m.g Thhalv10015263m.g Thhalv10007826m.g Thhalv10021610m.g Thhalv10014168m.g Thhalv10005472m.g
Thhalv10018564m.g Thhalv10022361m.g Thhalv10004505m.g Thhalv10018331m.g Thhalv10024845m.g Thhalv10020346m.g Thhalv10010443m.g Thhalv10014006m.g Thhalv10006728m.g Thhalv10008483m.g Thhalv10009810m.g Thhalv10017114m.g Thhalv10007622m.g Thhalv10009502m.g Thhalv10005922m.g Thhalv10014036m.g Thhalv10011237m.g Thhalv10018391m.g Thhalv10003924m.g Thhalv10018415m.g Thhalv10019154m.g Thhalv10029473m.g Thhalv10002754m.g Thhalv10020980m.g Thhalv10006199m.g
Thhalv10007608m.g Thhalv10028085m.g Thhalv10004205m.g Thhalv10005586m.g Thhalv10001574m.g Thhalv10006278m.g Thhalv10005724m.g Thhalv10006071m.g Thhalv10009372m.g Thhalv10029285m.g Thhalv10024809m.g Thhalv10006671m.g Thhalv10006532m.g Thhalv10018253m.g Thhalv10025717m.g Thhalv10003864m.g Thhalv10004858m.g Thhalv10007876m.g Thhalv10010999m.g Thhalv10007558m.g Thhalv10013611m.g Thhalv10024549m.g Thhalv10008840m.g Thhalv10022645m.g Thhalv10024959m.g
Thhalv10008506m.g Thhalv10014736m.g Thhalv10000090m.g Thhalv10026587m.g Thhalv10020321m.g Thhalv10027905m.g Thhalv10024471m.g Thhalv10011812m.g Thhalv10020294m.g Thhalv10012288m.g Thhalv10019421m.g Thhalv10015576m.g Thhalv10002806m.g Thhalv10002559m.g Thhalv10028437m.g Thhalv10002641m.g Thhalv10026500m.g Thhalv10000456m.g Thhalv10009769m.g Thhalv10000507m.g Thhalv10007602m.g Thhalv10027297m.g Thhalv10021266m.g Thhalv10025980m.g Thhalv10017191m.g
Thhalv10023654m.g Thhalv10024769m.g Thhalv10012600m.g Thhalv10028329m.g Thhalv10021939m.g Thhalv10028715m.g Thhalv10002333m.g Thhalv10005660m.g Thhalv10029438m.g Thhalv10002275m.g Thhalv10019497m.g Thhalv10006738m.g Thhalv10005608m.g Thhalv10023104m.g Thhalv10007517m.g Thhalv10000740m.g Thhalv10004765m.g Thhalv10022630m.g Thhalv10005174m.g Thhalv10021441m.g Thhalv10028069m.g Thhalv10029307m.g Thhalv10028775m.g Thhalv10011954m.g Thhalv10007717m.g
Thhalv10001723m.g Thhalv10016242m.g Thhalv10025990m.g Thhalv10009952m.g Thhalv10027029m.g Thhalv10017209m.g Thhalv10022773m.g Thhalv10002233m.g Thhalv10020007m.g Thhalv10029230m.g Thhalv10008627m.g Thhalv10000085m.g Thhalv10024857m.g Thhalv10020009m.g Thhalv10009195m.g Thhalv10014846m.g Thhalv10011453m.g Thhalv10027387m.g Thhalv10018458m.g Thhalv10020649m.g Thhalv10020584m.g Thhalv10025659m.g Thhalv10022604m.g Thhalv10019591m.g Thhalv10019427m.g
Thhalv10002699m.g Thhalv10023017m.g Thhalv10009229m.g Thhalv10019520m.g Thhalv10021957m.g Thhalv10014230m.g Thhalv10011484m.g Thhalv10020079m.g Thhalv10017294m.g Thhalv10020736m.g Thhalv10011638m.g Thhalv10000828m.g Thhalv10027992m.g Thhalv10023033m.g Thhalv10012777m.g Thhalv10024193m.g Thhalv10018512m.g Thhalv10028838m.g Thhalv10018522m.g Thhalv10026445m.g Thhalv10002446m.g Thhalv10016344m.g Thhalv10009435m.g Thhalv10021943m.g Thhalv10008540m.g
Thhalv10015334m.g Thhalv10020533m.g Thhalv10001047m.g Thhalv10000174m.g Thhalv10006574m.g Thhalv10014627m.g Thhalv10005320m.g Thhalv10000370m.g Thhalv10022308m.g Thhalv10029052m.g Thhalv10015877m.g Thhalv10003431m.g Thhalv10007969m.g Thhalv10007603m.g Thhalv10029322m.g Thhalv10011552m.g Thhalv10009591m.g Thhalv10018216m.g Thhalv10019131m.g Thhalv10026940m.g Thhalv10013841m.g Thhalv10017243m.g Thhalv10020687m.g Thhalv10013162m.g Thhalv10013161m.g
Thhalv10019783m.g Thhalv10021645m.g Thhalv10010616m.g Thhalv10012510m.g Thhalv10028185m.g Thhalv10002923m.g Thhalv10025954m.g Thhalv10024660m.g Thhalv10002970m.g Thhalv10023138m.g Thhalv10004555m.g Thhalv10013687m.g Thhalv10022270m.g Thhalv10010955m.g Thhalv10017828m.g Thhalv10008362m.g Thhalv10016922m.g Thhalv10027383m.g Thhalv10002955m.g Thhalv10014584m.g Thhalv10027631m.g Thhalv10025116m.g Thhalv10009475m.g Thhalv10010670m.g Thhalv10005734m.g
Thhalv10020476m.g Thhalv10023193m.g Thhalv10021095m.g Thhalv10000453m.g Thhalv10003130m.g Thhalv10024261m.g Thhalv10001917m.g Thhalv10017794m.g Thhalv10006127m.g Thhalv10007020m.g Thhalv10026941m.g Thhalv10005066m.g Thhalv10022245m.g Thhalv10024771m.g Thhalv10006945m.g Thhalv10012140m.g Thhalv10027274m.g Thhalv10002595m.g Thhalv10016471m.g Thhalv10029021m.g Thhalv10014041m.g Thhalv10020869m.g Thhalv10010176m.g Thhalv10009520m.g Thhalv10000334m.g
Thhalv10023238m.g Thhalv10024254m.g Thhalv10013431m.g Thhalv10024754m.g Thhalv10008363m.g Thhalv10027600m.g Thhalv10021656m.g Thhalv10013196m.g Thhalv10002844m.g Thhalv10019307m.g Thhalv10015128m.g Thhalv10020535m.g Thhalv10001098m.g Thhalv10010059m.g Thhalv10004068m.g Thhalv10018307m.g Thhalv10005279m.g Thhalv10007134m.g Thhalv10014452m.g Thhalv10026114m.g Thhalv10011740m.g Thhalv10012689m.g Thhalv10013437m.g Thhalv10012866m.g Thhalv10018469m.g
Thhalv10011651m.g Thhalv10009763m.g Thhalv10025824m.g Thhalv10009877m.g Thhalv10007949m.g Thhalv10027076m.g Thhalv10022534m.g Thhalv10020845m.g Thhalv10026192m.g Thhalv10017697m.g Thhalv10018075m.g Thhalv10002203m.g Thhalv10016231m.g Thhalv10016506m.g Thhalv10006622m.g Thhalv10011914m.g Thhalv10016819m.g Thhalv10008668m.g Thhalv10013817m.g Thhalv10015341m.g Thhalv10023299m.g Thhalv10010924m.g Thhalv10007228m.g Thhalv10008370m.g Thhalv10009107m.g
Thhalv10019718m.g Thhalv10028932m.g Thhalv10027934m.g Thhalv10000627m.g Thhalv10003979m.g Thhalv10006798m.g Thhalv10012479m.g Thhalv10006504m.g Thhalv10008046m.g Thhalv10000193m.g Thhalv10017904m.g Thhalv10014337m.g Thhalv10018911m.g Thhalv10010119m.g Thhalv10028317m.g Thhalv10028728m.g Thhalv10013844m.g Thhalv10001782m.g Thhalv10007899m.g Thhalv10012358m.g Thhalv10006146m.g Thhalv10005842m.g Thhalv10020148m.g Thhalv10002338m.g Thhalv10024586m.g
Thhalv10005348m.g Thhalv10024456m.g Thhalv10011200m.g Thhalv10009087m.g Thhalv10027183m.g Thhalv10022914m.g Thhalv10018806m.g Thhalv10011317m.g Thhalv10015654m.g Thhalv10015997m.g Thhalv10024735m.g Thhalv10023337m.g Thhalv10006999m.g Thhalv10015780m.g Thhalv10008304m.g Thhalv10026677m.g Thhalv10028736m.g Thhalv10004512m.g Thhalv10003535m.g Thhalv10000748m.g Thhalv10021884m.g Thhalv10018712m.g Thhalv10005809m.g Thhalv10021380m.g Thhalv10024345m.g
Thhalv10019026m.g Thhalv10009696m.g Thhalv10004758m.g Thhalv10020240m.g Thhalv10017987m.g Thhalv10012184m.g Thhalv10001772m.g Thhalv10013484m.g Thhalv10015675m.g Thhalv10013482m.g Thhalv10024641m.g Thhalv10010694m.g Thhalv10003632m.g Thhalv10018462m.g Thhalv10025271m.g Thhalv10008293m.g Thhalv10023084m.g Thhalv10026104m.g Thhalv10008590m.g Thhalv10000123m.g Thhalv10026864m.g Thhalv10002944m.g Thhalv10000886m.g Thhalv10018561m.g Thhalv10002843m.g
Thhalv10024427m.g Thhalv10002599m.g Thhalv10009209m.g Thhalv10018366m.g Thhalv10006488m.g Thhalv10003491m.g Thhalv10012482m.g Thhalv10017014m.g Thhalv10028892m.g Thhalv10007945m.g Thhalv10010594m.g Thhalv10005241m.g Thhalv10024229m.g Thhalv10016567m.g Thhalv10018480m.g Thhalv10005964m.g Thhalv10013394m.g Thhalv10012890m.g Thhalv10018922m.g Thhalv10010245m.g Thhalv10019340m.g Thhalv10013688m.g Thhalv10010701m.g Thhalv10005766m.g Thhalv10003391m.g
Thhalv10011028m.g Thhalv10018413m.g Thhalv10022346m.g Thhalv10028271m.g Thhalv10023199m.g Thhalv10015699m.g Thhalv10026992m.g Thhalv10010408m.g Thhalv10005275m.g Thhalv10009524m.g Thhalv10006363m.g Thhalv10024559m.g Thhalv10004209m.g Thhalv10013797m.g Thhalv10015599m.g Thhalv10015267m.g Thhalv10005777m.g Thhalv10023764m.g Thhalv10008023m.g Thhalv10021364m.g Thhalv10029505m.g Thhalv10023619m.g
